Coenzyme A biosynthesis in Leptospira idonii

Class: Cofactor biosynthesis. Proteins placed by automatic annotation (unreviewed entries).

Sub-pathway: CoA from (R)-pantothenate
Step 1 of 5: pantothenate kinase (EC 2.7.1.33). Genes: coaX (EHS15_18235, A0A4R9LTQ5)
  (R)-pantothenate + ATP = (R)-4'-phosphopantothenate + ADP + H(+) [RHEA:16373]
Step 4 of 5: pantetheine-phosphate adenylyltransferase (EC 2.7.7.3). Genes: coaD (EHS15_04065, A0A4R9M3D0)
  (R)-4'-phosphopantetheine + ATP + H(+) = 3'-dephospho-CoA + diphosphate [RHEA:19801]
Step 5 of 5: dephospho-CoA kinase (EC 2.7.1.24). Genes: coaE (EHS15_15790, A0A4R9LV23)
  3'-dephospho-CoA + ATP = ADP + CoA + H(+) [RHEA:18245]
